Path2Models BMID000000141562: Xylene degradation
Organism: Burkholderia sp. (strain CCGE1003)
10 reactions and 28 genes.
The model assigns no subsystems; reactions are grouped by the KEGG pathway of their KEGG reaction, so a group may be only a fragment of its pathway. Arrows are two-way because the pipeline did not curate directions.

1. R05664, EC 1.2.1.28, 1.2.1.7
   H2O + m-tolualdehyde + NADP(+) <-> H(+) + H(+) + m-toluate + NADPH  (intracellular)
   Genes: BC1003_4248

2. R05663, EC 1.2.1.28, 1.2.1.7
   H2O + NADP(+) + o-tolualdehyde <-> H(+) + H(+) + NADPH + o-toluate  (intracellular)
   Genes: BC1003_4248

3. p-Methylbenzaldehyde:NADP+ oxidoreductase, EC 1.2.1.28, 1.2.1.7
   H2O + p-tolualdehyde + NADP(+) <-> H(+) + H(+) + p-toluate + NADPH  (intracellular)
   Genes: BC1003_4248

4. R05247, EC 1.13.11.-, 1.14.12.-
   H(+) + NADH(2-) + dioxygen + p-cumate <-> cis-5,6-dihydroxy-4-isopropylcyclohexa-1,3-dienecarboxylate + NAD(+)  (intracellular)
   Genes: BC1003_5017 or BC1003_5029

5. acetaldehyde:NAD+ oxidoreductase (CoA-acetylating), EC 1.2.1.10
   H(+) + NADH(2-) + acetyl-CoA(4-) <-> CoA + acetaldehyde + NAD(+)  (intracellular)
   Genes: MetaCyc_GBXV_4239_MONOMER or MetaCyc_GBXV_4317_MONOMER or MetaCyc_GBXV_4360_MONOMER or MetaCyc_GBXV_4405_MONOMER or MetaCyc_GBXV_4534_MONOMER or MetaCyc_GBXV_5086_MONOMER or MetaCyc_GBXV_5163_MONOMER or MetaCyc_GBXV_5557_MONOMER or MetaCyc_GBXV_5768_MONOMER or MetaCyc_GBXV_49_MONOMER or MetaCyc_GBXV_633_MONOMER or MetaCyc_GBXV_932_MONOMER or MetaCyc_GBXV_1040_MONOMER or MetaCyc_GBXV_1072_MONOMER or MetaCyc_GBXV_1726_MONOMER or MetaCyc_GBXV_1832_MONOMER or MetaCyc_GBXV_1843_MONOMER or MetaCyc_GBXV_1934_MONOMER or MetaCyc_GBXV_2099_MONOMER or MetaCyc_GBXV_3391_MONOMER or MetaCyc_GBXV_3580_MONOMER

6. 4-hydroxy-2-oxopentanoate pyruvate-lyase (acetaldehyde-forming), EC 4.1.3.39
   pyruvate + acetaldehyde <-> 4-hydroxy-2-oxopentanoate  (intracellular)
   Genes: MetaCyc_GBXV_4160_MONOMER

7. R02601, EC 4.2.1.-, 4.2.1.80
   H2O + 2-Hydroxy-2,4-pentadienoate <-> 4-hydroxy-2-oxopentanoate  (intracellular)
   Genes: MetaCyc_GBXV_4159_MONOMER

8. 2-Hydroxy-5-methyl-cis,cis-muconate 2-Oxo-5-methyl-cis-muconate isomerase, EC 5.3.2.-
   2-Hydroxy-5-methyl-cis,cis-muconate <-> 5-methyl-2-oxo-3-hexene-1,6-dioate  (intracellular)
   Genes: BC1003_5165 or BC1003_5699

9. R05297, EC 4.2.1.132, 4.2.1.80
   2-Hydroxy-cis-hex-2,4-dienoate + H2O <-> 4-hydroxy-2-oxohexanoate  (intracellular)
   Genes: MetaCyc_GBXV_4159_MONOMER

10. R05298, EC 4.1.3.-, 4.1.3.39
   pyruvate + propanal <-> 4-hydroxy-2-oxohexanoate  (intracellular)